A KEGG organism pathway
Organism: Paracoccus yeei (Prokaryotes > Bacteria > Alphaproteobacteria > Paracoccus)
Genes are placed on KEGG's reference pathway by orthology. The organism may not use every step.

[Reactions]
Succinate + Quinone => Fumarate + Hydroquinone. Quinone + Succinate <=> Hydroquinone + Fumarate (R02164, EC 1.3.5.1). Catalysed by succinate dehydrogenase flavoprotein subunit: A6J80_13330; succinate dehydrogenase iron-sulfur subunit: A6J80_13345; succinate dehydrogenase cytochrome b subunit: sdhC (A6J80_13320); succinate dehydrogenase membrane anchor subunit: A6J80_13325.
Ubiquinone + NADH + H+ => Ubiquinol + NAD+. Ubiquinone + NADH + H+ + 4 H+ <=> Ubiquinol + NAD+ + 4 H+ (R11945, EC 7.1.1.2). Catalysed by NADH-quinone oxidoreductase subunit A: A6J80_15440; NADH-quinone oxidoreductase subunit B: A6J80_15445; NADH-quinone oxidoreductase subunit C: A6J80_15450; NADH-quinone oxidoreductase subunit D: A6J80_15455; NADH-quinone oxidoreductase subunit E: A6J80_15460; NADH-quinone oxidoreductase subunit F: A6J80_15475; NADH-quinone oxidoreductase subunit G: A6J80_15490; NADH-quinone oxidoreductase subunit H: A6J80_15500; NADH-quinone oxidoreductase subunit I: A6J80_15510; NADH-quinone oxidoreductase subunit J: A6J80_15520; NADH-quinone oxidoreductase subunit K: A6J80_15525; NADH-quinone oxidoreductase subunit L: A6J80_15530; NADH-quinone oxidoreductase subunit M: A6J80_15535; NADH-quinone oxidoreductase subunit N: A6J80_15540.

[Other genes on the map]
A6J80_15990: NAD(P)/FAD-dependent oxidoreductase [K03885; EC 1.6.5.9]
petA (A6J80_12040): ubiquinol-cytochrome c reductase iron-sulfur subunit [K00411; EC 7.1.1.8]
A6J80_12035: cytochrome b [K00412]
A6J80_12030: cytochrome C [K00413]
A6J80_14725: protoheme IX farnesyltransferase [K02257; EC 2.5.1.141]
cyoD (A6J80_00655): cytochrome o ubiquinol oxidase subunit IV [K02300]
A6J80_14740: cytochrome c oxidase subunit 3 [K02276; EC 7.1.1.9]
ctaD (A6J80_15080): cytochrome c oxidase subunit I [K02274; EC 7.1.1.9]
A6J80_01860: cytochrome ubiquinol oxidase subunit I [K15408; EC 7.1.1.9]
A6J80_01855: cytochrome c oxidase subunit II [K02275; EC 7.1.1.9]
coxB (A6J80_14720): cytochrome c oxidase subunit II [K02275; EC 7.1.1.9]
A6J80_14735: cytochrome c oxidase assembly protein [K02258]
A6J80_18655: heme A synthase [K02259; EC 1.17.99.9]
ccoN (A6J80_05340): cytochrome-c oxidase, cbb3-type subunit I [K00404; EC 7.1.1.9]
ccoO (A6J80_05335): cytochrome-c oxidase, cbb3-type subunit II [K00405]
A6J80_05330: CcoQ/FixQ family Cbb3-type cytochrome c oxidase assembly chaperone [K00407]
ccoP (A6J80_05325): cytochrome-c oxidase, cbb3-type subunit III [K00406]
cyoC (A6J80_00650): cytochrome o ubiquinol oxidase subunit III [K02299]
cyoB (A6J80_00645): cytochrome o ubiquinol oxidase subunit I [K02298; EC 7.1.1.3]
cyoA (A6J80_00640): ubiquinol oxidase subunit II [K02297; EC 7.1.1.3]
A6J80_15085: cytochrome C [K08738]
A6J80_03170: cytochrome c family protein [K08738]
A6J80_05890: F0F1 ATP synthase subunit alpha [K02111; EC 7.1.2.2, 7.2.2.1]
atpD (A6J80_05880): F0F1 ATP synthase subunit beta [K02112; EC 7.1.2.2, 7.2.2.1]
A6J80_05885: F0F1 ATP synthase subunit gamma [K02115]
A6J80_05895: F0F1 ATP synthase subunit delta [K02113]
atpC (A6J80_05875): ATP synthase F1 subunit epsilon [K02114]
A6J80_04940: F0F1 ATP synthase subunit A [K02108]
A6J80_04930: F0F1 ATP synthase subunit B' [K02109]
A6J80_04925: ATP F0F1 synthase subunit B [K02109]
atpE (A6J80_04935): ATP synthase F0 subunit C [K02110]
A6J80_02665: manganese-dependent inorganic pyrophosphatase [K15986; EC 3.6.1.1]
A6J80_19040: RNA degradosome polyphosphate kinase [K00937; EC 2.7.4.1]
ppk2 (A6J80_04340): polyphosphate kinase 2 [K22468; EC 2.7.4.34]
ppk2 (A6J80_04635): polyphosphate kinase 2 [K22468; EC 2.7.4.34]

The pathway described above: Oxidative phosphorylation - Paracoccus yeei
KEGG pathway pye00190
Class: Metabolism > Energy metabolism

[Modules complete in this genome]
Cytochrome c oxidase, cbb3-type (M00156)
NADH:quinone oxidoreductase, prokaryotes (M00144)
Succinate dehydrogenase, prokaryotes (M00149)
Cytochrome bc1 complex respiratory unit (M00151)
Cytochrome c oxidase, prokaryotes (M00155)
Cytochrome o ubiquinol oxidase (M00417)
F-type ATPase, prokaryotes and chloroplasts (M00157)
